A KEGG organism pathway
Organism: Desulfitobacterium dehalogenans (Prokaryotes > Bacteria > Clostridia > Desulfitobacterium)
The steps and any description are KEGG's general ones. This genome's genes are matched to them by orthology.

Genes:
* Desde_4030: phosphopyruvate hydratase [K01689; EC 4.2.1.11]
* Desde_3077: polyribonucleotide nucleotidyltransferase [K00962; EC 2.7.7.8]
* Desde_1690: DNA/RNA helicase, superfamily II [K11927; EC 5.6.2.7]
* Desde_2578: DNA/RNA helicase, superfamily II [K05592; EC 5.6.2.7]
* Desde_2375: ATP-dependent DNA helicase, RecQ-like protein [K03654; EC 5.6.2.4]
* Desde_2573: metal dependent phosphohydrolase [K18682; EC 3.1.-.-]
* Desde_2955: hypothetical protein [K12574; EC 3.1.-.-]
* Desde_3064: hypothetical protein [K12574; EC 3.1.-.-]
* Desde_2462: 6-phosphofructokinase [K00850; EC 2.7.1.11]
* Desde_3665: chaperone protein DnaK [K04043]
* Desde_0605: chaperonin GroEL [K04077; EC 5.6.1.7]
* Desde_0610: thermosome subunit [K04077; EC 5.6.1.7]
* Desde_1326: chaperonin GroL [K04077; EC 5.6.1.7]
* Desde_2190: RNA-binding protein Hfq [K03666]

Name of this pathway: RNA degradation - Desulfitobacterium dehalogenans
KEGG pathway ddh03018
Class: Genetic Information Processing > Folding, sorting and degradation

The correct processing, quality control and turnover of cellular RNA molecules are critical to many aspects in the expression of genetic information. In eukaryotes, two major pathways of mRNA decay exist and both pathways are initiated by poly(A) shortening of the mRNA. In the 5' to 3' pathway, this is followed by decapping which then permits the 5' to 3' exonucleolytic degradation of transcripts. In the 3' to 5' pathway, the exosome, a large multisubunit complex, plays a key role. The exosome exists in archaeal cells, too. In bacteria, endoribonuclease E, a key enzyme involved in RNA decay and processing, organizes a protein complex called degradosome. RNase E or R interacts with the phosphate-dependent exoribonuclease polynucleotide phosphorylase, DEAD-box helicases, and additional factors in the RNA-degrading complex.
